MapMan bin: RNA processing > RNA modification > acetylation
Species: Magnolia biondii
Database: MapMan bin assignment (PLAZA 5.0)
Identifier: 16.5.9
Parent bin: RNA processing > RNA modification
Child terms with annotated genes: RNA processing > RNA modification > acetylation > tRNA/rRNA cytidine acetyltransferase (1); RNA processing > RNA modification > acetylation > adaptor protein (1)

RNA processing > RNA modification > acetylation > tRNA/rRNA cytidine acetyltransferase (1):
MBI01_g28993_MAGBIO

RNA processing > RNA modification > acetylation > adaptor protein (1):
- MBI13_g04769_MAGBIO
